One subsystem of EMBL GEMs Lentibacillus jeotgali Grbi, a genome-scale metabolic model of Lentibacillus jeotgali Grbi: 5 reactions and 9 genes.
The model file names no subsystems; reactions are grouped by the subsystem or pathway that their identifiers have in BiGG, VMH, KEGG or MetaCyc, so a group may be only a fragment of its pathway.

- Glycolate + O2 → Glyoxylate + Hydrogen peroxide in the cytosol. Glycolate oxidase (EC 1.1.3.15), encoded by WP_010531660.1 and WP_010531661.1 and WP_010531662.1.
- Glyoxylate + H2O + Nicotinamide adenine dinucleotide → 2 H+ + Nicotinamide adenine dinucleotide - reduced + Oxalate in the cytosol. Glyoxylate oxidase, encoded by WP_010531933.1 or WP_010531996.1 or WP_010532097.1.
- Glyoxylate + H2O + O2 → H+ + Hydrogen peroxide + Oxalate in the cytosol. Glyoxylate dehydrogenase (EC 1.2.3.5), encoded by WP_010529302.1.
- Glyoxylate + L-Serine ⇌ Glycine + Hydroxypyruvate in the cytosol. Serine-glyoxilate aminotransferase (EC 2.6.1.45), encoded by WP_010529739.1.
- Glycine + H2O + O2 → Glyoxylate + Hydrogen peroxide + Ammonium in the cytosol. Glycine oxidase (EC 1.4.3.19, 1.4.3.3), encoded by WP_010531923.1.

Subsystem: Glyoxylate and dicarboxylate metabolism